# Autophagy - other - Leguminivora glycinivorella (soybean pod borer)
KEGG pathway lgly04136
Organism: Leguminivora glycinivorella (soybean pod borer) (Eukaryotes > Animals > Insects > Lepidoptera)
Derived from the reference map by orthology, which does not show that the pathway is active here.
Class: Cellular Processes > Transport and catabolism

[Interactions and regulation (reference wiring, genes placed by orthology)]
* TOR1/mTor binds Lst8.
* The complex of TOR1/mTor + Lst8 inhibits the complex of Atg1 + Atg101 by phosphorylation.
* The complex of TOR1/mTor + Lst8 activates Tap42.
* Tap42 activates mts/125231481 [PPP2C].
* mts/125231481 [PPP2C] inhibits the complex of Atg1 + Atg101 by dephosphorylation.
* Pi3K59F activates 1-Phosphatidyl-D-myo-inositol by phosphorylation.
* Atg10 activates Atg12.
* Atg5 binds Atg12.
* Atg16 binds the complex of Atg12 + Atg5.
* The complex of Atg16 + Atg12 + Atg5 indirectly activates Atg8.
* The complex of Atg16 + Atg12 + Atg5 activates Atg3.
* Atg3 activates Atg8.
* Atg4a/Atg4b activates Atg8.
* Atg4a/Atg4b inhibits the complex of Atg8 + Phosphatidylethanolamine.
* Atg7 activates Atg12 and Atg8.

[Genes]
* TOR1 (125230973): serine/threonine-protein kinase Tor-like [K07203; EC 2.7.11.1]
* mTor (125231144): serine/threonine-protein kinase mTOR isoform X1 [K07203; EC 2.7.11.1]
* Lst8 (125230290): target of rapamycin complex subunit lst8 [K08266]
* Atg1 (125230039): serine/threonine-protein kinase unc-51 isoform X1 [K08269; EC 2.7.11.1]
* Atg101 (125230705): autophagy-related protein 101 [K19730]
* Tap42 (125225059): immunoglobulin-binding protein 1b [K17606]
* 125231481: serine/threonine-protein phosphatase 2A catalytic subunit beta isoform-like [K04382; EC 3.1.3.16]
* mts (125231484): serine/threonine-protein phosphatase 2A catalytic subunit beta isoform [K04382; EC 3.1.3.16]
* Atg9 (125240754): autophagy-related protein 9A-like isoform X1 [K17907]
* 125232351: autophagy-related protein 2 homolog A isoform X1 [K17906]
* 125233122: WD repeat domain phosphoinositide-interacting protein 2 isoform X1 [K17908]
* Atg6 (125237029): beclin-1-like protein [K08334]
* Pi3K59F (125233886): phosphatidylinositol 3-kinase catalytic subunit type 3 [K00914; EC 2.7.1.137]
* Atg12 (125233458): autophagy protein 12-like [K08336]
* Atg5 (125241785): autophagy protein 5 [K08339]
* Atg16 (125234258): autophagy-related protein 16-1 isoform X1 [K17890]
* Atg7 (125233900): ubiquitin-like modifier-activating enzyme ATG7 [K08337]
* Atg10 (125226067): ubiquitin-like-conjugating enzyme ATG10 [K17888]
* Atg3 (125227445): ubiquitin-like-conjugating enzyme ATG3 [K08343]
* Atg8 (125231775): gamma-aminobutyric acid receptor-associated protein [K08341]
* Atg4a (125227149): cysteine protease ATG4B [K08342; EC 3.4.22.-]
* Atg4b (125232411): LOW QUALITY PROTEIN: cysteine protease ATG4D [K08342; EC 3.4.22.-]
